MapMan bin: Photosynthesis > CAM/C4 photosynthesis > phosphoenolpyruvate (PEP) carboxylase activity > PEP carboxylase regulatory kinase (PPCK)
Species: Aquilegia oxysepala
Database: MapMan bin assignment (PLAZA 5.0)
Identifier: 1.4.1.2
Parent bin: Photosynthesis > CAM/C4 photosynthesis > phosphoenolpyruvate (PEP) carboxylase activity

Genes assigned to this bin (2):
- Aqoxy5G00240
- Aqoxy5G00239
